Organism: Eragrostis curvula
Source: MapMan bin assignment (PLAZA 5.0)

Genes assigned to this bin (4):
EJB05_35286, EJB05_13435, EJB05_13423, EJB05_06598

MapMan bin: Lipid metabolism > fatty acid biosynthesis > mitochondrial fatty acid synthase (mtFAS) system > acyl carrier protein (mtACP)
Identifier: 5.1.5.1
Parent bin: Lipid metabolism > fatty acid biosynthesis > mitochondrial fatty acid synthase (mtFAS) system
